Organism: Streptomyces ficellus. Proteins placed by automatic annotation (unreviewed entries).

Sub-pathway: (S)-allantoin from urate
Step 1 of 3: factor independent urate hydroxylase (EC 1.7.3.3). Genes: pucL (EIZ62_05855, A0A6I6FNC6)
  urate + O2 + H2O = 5-hydroxyisourate + H2O2 [RHEA:21368]

Pathway: urate degradation (purine metabolism) in Streptomyces ficellus.
